Organism: Hathewaya proteolytica DSM 3090. Proteins placed by automatic annotation (unreviewed entries).

Sub-pathway: phosphatidylglycerol from CDP-diacylglycerol
Step 1 of 2: CDP-diacylglycerol--glycerol-3-phosphate 1-phosphatidyltransferase (EC 2.7.8.5). Genes: SAMN02745248_00042 (A0A1M6J4J4), SAMN02745248_01109 (A0A1M6MQ80)
  a CDP-1,2-diacyl-sn-glycerol + sn-glycerol 3-phosphate = a 1,2-diacyl-sn-glycero-3-phospho-(1'-sn-glycero-3'-phosphate) + CMP + H(+) [RHEA:12593]

Pathway: phosphatidylglycerol biosynthesis (phospholipid metabolism) in Hathewaya proteolytica DSM 3090.
